Riboflavin biosynthesis in Nitrosomonas stercoris

Class: Cofactor biosynthesis. Proteins placed by automatic annotation (unreviewed entries).

Sub-pathway: 2-hydroxy-3-oxobutyl phosphate from D-ribulose 5-phosphate
Step 1 of 1: 3,4-dihydroxy-2-butanone-4-phosphate synthase (EC 4.1.99.12). Genes: ribB (Nstercoris_00711, A0A4Y1YR34)
  D-ribulose 5-phosphate = (2S)-2-hydroxy-3-oxobutyl phosphate + formate + H(+) [RHEA:18457]

Sub-pathway: 5-amino-6-(D-ribitylamino)uracil from GTP
Step 2 of 4: diaminohydroxyphosphoribosylaminopyrimidine deaminase (EC 3.5.4.26); 5-amino-6-(5-phosphoribosylamino)uracil reductase (EC 1.1.1.193). Genes: Nstercoris_02060 (A0A4Y1YP60)
  2,5-diamino-6-hydroxy-4-(5-phosphoribosylamino)-pyrimidine + H2O + H(+) = 5-amino-6-(5-phospho-D-ribosylamino)uracil + NH4(+) [RHEA:21868]
  5-amino-6-(5-phospho-D-ribitylamino)uracil + NADP(+) = 5-amino-6-(5-phospho-D-ribosylamino)uracil + NADPH + H(+) [RHEA:17845]

Sub-pathway: riboflavin from 2-hydroxy-3-oxobutyl phosphate and 5-amino-6-(D-ribitylamino)uracil
Step 1 of 2: 6,7-dimethyl-8-ribityllumazine synthase (EC 2.5.1.78). Genes: ribH (Nstercoris_00710, A0A4Y1YKB0)
  (2S)-2-hydroxy-3-oxobutyl phosphate + 5-amino-6-(D-ribitylamino)uracil = 6,7-dimethyl-8-(1-D-ribityl)lumazine + phosphate + 2 H2O + H(+) [RHEA:26152]
